Pathway: Isoquinoline alkaloid biosynthesis - Vigna unguiculata (cowpea)
KEGG pathway vun00950
Organism: Vigna unguiculata (cowpea) (Eukaryotes > Plants > Eudicots > Pea family)
Genes are placed on KEGG's reference pathway by orthology. The organism may not use every step.
Class: Metabolism > Biosynthesis of other secondary metabolites

Reactions
Dopamine => 3,4-Dihydroxyphenylacetaldehyde. Dopamine + H2O + Oxygen <=> 3,4-Dihydroxyphenylacetaldehyde + Ammonia + Hydrogen peroxide (R04300, EC 1.4.3.21). Catalysed by primary-amine oxidase: 114164078, 114164171, 114164670, 114164680, 114167043, 114173439, 114175573, 114176534, 114177557, 114180751, 114190870, 114191415, 114192035, AO1 (114192143).
L-Tyrosine => 3,4-Dihydroxy-L-phenylalanine. Oxygen + 2 L-Tyrosine <=> 2 3,4-Dihydroxy-L-phenylalanine (R00031, EC 1.10.3.1). Catalysed by polyphenol oxidase: 114178711, 114178844, 114178845, 114183813, 114185767, 114187957.
3,4-Dihydroxy-L-phenylalanine => Dopamine. 3,4-Dihydroxy-L-phenylalanine <=> Dopamine + CO2 (R02080, EC 4.1.1.28). Catalysed by aromatic-L-amino-acid/L-tryptophan decarboxylase: AAS (114175106), 114187638.
L-Tyrosine => 3-(4-Hydroxyphenyl)pyruvate. L-Tyrosine + 2-Oxoglutarate <=> 3-(4-Hydroxyphenyl)pyruvate + L-Glutamate (R00734, EC 2.6.1.1, 2.6.1.5). Catalysed by aspartate aminotransferase, chloroplastic: ASP5 (114194117); tyrosine aminotransferase: TAT7 (114170080), 114185646; aspartate aminotransferase, cytoplasmic: ASP3 (114164074); aspartate aminotransferase, mitochondrial: 114166511, ASP1 (114168543); bifunctional aspartate aminotransferase and glutamate/aspartate-prephenate aminotransferase: 114179800, 114194136, 114194144.
L-Tyrosine => Tyramine. L-Tyrosine <=> Tyramine + CO2 (R00736, EC 4.1.1.28). Catalysed by aromatic-L-amino-acid/L-tryptophan decarboxylase: AAS, 114187638.
